2-oxosuberate biosynthesis in Methanobrevibacter smithii ATCC 35061

Class: Organic acid metabolism. Proteins placed by automatic annotation (unreviewed entries).

Member: methanogen homoaconitase (EC 4.2.1.114). Genes: hacB (Msm_0847, A5ULH4)
  (2R)-homocitrate = (2R,3S)-homoisocitrate [RHEA:32303]
